Multi-process regulation > calcium-dependent signalling > SnRK2-interacting calcium sensor activities > SRC1-clade calcium sensor
Amborella trichopoda, MapMan bin assignment (PLAZA 5.0)

Identifier: 27.7.3.3
Parent bin: Multi-process regulation > calcium-dependent signalling > SnRK2-interacting calcium sensor activities

Genes assigned to this bin (2):
- ATR0598G207
- ATR0598G352
